Protoheme degradation in Cercocebus atys

Class: Porphyrin-containing compound metabolism. Proteins placed by automatic annotation (unreviewed entries).

Member: biliverdin reductase (EC 1.3.1.24). Genes: ENSCATG00000043396.1 (A0A2K5NVD8)
  (4Z,15Z)-bilirubin IXalpha + NADP(+) = biliverdin IXalpha + NADPH + H(+) [RHEA:15793]
  (4Z,15Z)-bilirubin IXalpha + NAD(+) = biliverdin IXalpha + NADH + H(+) [RHEA:15797]
Member: biliverdin reductase (EC 1.3.1.24). Genes: ENSCATG00000043396.1 (A0A2K5NVH0)
  (4Z,15Z)-bilirubin IXalpha + NAD(+) = biliverdin IXalpha + NADH + H(+) [RHEA:15797]
  (4Z,15Z)-bilirubin IXalpha + NADP(+) = biliverdin IXalpha + NADPH + H(+) [RHEA:15793]
